One subsystem of AGORA2 Neisseria cinerea ATCC 14685, a genome-scale metabolic model of Neisseria cinerea ATCC 14685, version 2.01: 12 reactions and 12 genes.
Reactions are grouped by the subsystem they have in other AGORA2 strains.

reaction | equation | compartment | EC | gene rule | PMID
4-amino-5-hydroxymethyl-2-methylpyrimidine synthetase | 5-amino-1-(5-phospho-D-ribosyl)imidazole + Water → 4-Amino-5-hydroxymethyl-2-methylpyrimidine + glycolaldehyde + 0.5 O2 + hydrogenphosphate | cytoplasm | - | g.2181.peg.661 | -
hydroxymethylpyrimidine kinase (ATP) | 4-Amino-5-hydroxymethyl-2-methylpyrimidine + ATP → 4-Amino-2-methyl-5-phosphomethylpyrimidine + ADP + proton | cytoplasm | 2.7.1.49 | 546262.4.peg.1762 | -
phosphomethylpyrimidine kinase | 4-Amino-2-methyl-5-phosphomethylpyrimidine + ATP → 2-Methyl-4-amino-5-hydroxymethylpyrimidine diphosphate + ADP | cytoplasm | 2.7.4.7 | 546262.4.1762_18.peg | -
thiamine-phosphate diphosphorylase | 2-Methyl-4-amino-5-hydroxymethylpyrimidine diphosphate + 4-Methyl-5-(2-phosphoethyl)-thiazole + proton → Diphosphate + Thiamin monophosphate | cytoplasm | 2.5.1.3 | 546262.4.peg.1333 | -
thiamine-phosphate kinase | ATP + Thiamin monophosphate → ADP + Thiamine diphosphate | cytoplasm | 2.7.4.16 | g.2181.peg.1713 | -
Thiamine-phosphate diphosphorylase | 2-Methyl-4-amino-5-hydroxymethylpyrimidine diphosphate + 4-Methyl-5-[2-(phosphonooxy)ethyl]-1,3-thiazole-2-carboxylate + 2 proton ⇌ Carbon dioxide + Diphosphate + Thiamin monophosphate | cytoplasm | - | 546262.4.1333_5.peg | -
4-amino-2-methyl-5-phosphomethylpyrimidine synthetase | 5-amino-1-(5-phospho-D-ribosyl)imidazole + Water + Nicotinamide adenine dinucleotide → 4-Amino-2-methyl-5-phosphomethylpyrimidine + 2 Formate + 3 proton + Nicotinamide adenine dinucleotide - reduced | cytoplasm | - | 546262.4.peg.1365 | -
4-amino-2-methyl-5-phosphomethylpyrimidine synthetase | 5-amino-1-(5-phospho-D-ribosyl)imidazole + S-Adenosyl-L-methionine → 4-Amino-2-methyl-5-phosphomethylpyrimidine + carbon monoxide + 5-Deoxyadenosine + Formate + 2 proton + L-methionine | cytoplasm | - | 546262.4.1365_16.peg | -
Glycine oxidase | Glycine + O2 → Hydrogen peroxide + Iminoglycine | cytoplasm | 1.4.3.19 | 546262.4.1336.peg | -
Thiazole synthase | 1-deoxy-D-xylulose 5-phosphate + Iminoglycine + Thiocarboxy-[ThiS protein] ⇌ 2-[(2R,5Z)-2-Carboxy-4-methylthiazol-5(2H)-ylidene]ethyl phosphate + 2 Water + proton + [ThiS protein] | cytoplasm | - | 546262.4.1331.peg | -
GLYO1 | Glycine + Water + O2 → glyoxylate + Hydrogen peroxide + Ammonium | cytoplasm | - | g.2181.peg.900 | -
thiazole phosphate synthesis | ATP + L-cysteine + 1-deoxy-D-xylulose 5-phosphate + L-tyrosine → 4-Hydroxy-benzyl alcohol + 4-Methyl-5-(2-phosphoethyl)-thiazole + L-alanine + AMP + Carbon dioxide + Water + proton + Diphosphate | cytoplasm | - | 546262.4.peg.1331 | -

Genes: g.2181.peg.661, 546262.4.peg.1365, 546262.4.1365_16.peg, 546262.4.1331.peg, 546262.4.1336.peg, g.2181.peg.900, 546262.4.peg.1762, 546262.4.1762_18.peg, 546262.4.peg.1331, g.2181.peg.1713, 546262.4.peg.1333, 546262.4.1333_5.peg

Subsystem: Thiamine metabolism